Organism: Amycolatopsis albispora. Proteins placed by automatic annotation (unreviewed entries).

Sub-pathway: AMP from IMP
Step 1 of 2: adenylosuccinate synthase (EC 6.3.4.4). Genes: purA (A4R43_21260, A0A344L9J5), purA (A4R43_31655, A0A344LEI0)
  IMP + L-aspartate + GTP = N(6)-(1,2-dicarboxyethyl)-AMP + GDP + phosphate + 2 H(+) [RHEA:15753]
Step 2 of 2: adenylosuccinate lyase (EC 4.3.2.2). Genes: A4R43_31775 (A0A344LLN1)
  N(6)-(1,2-dicarboxyethyl)-AMP = fumarate + AMP [RHEA:16853]
  (2S)-2-[5-amino-1-(5-phospho-beta-D-ribosyl)imidazole-4-carboxamido]succinate = 5-amino-1-(5-phospho-beta-D-ribosyl)imidazole-4-carboxamide + fumarate [RHEA:23920]

Pathway: AMP biosynthesis via de novo pathway (purine metabolism) in Amycolatopsis albispora.
